# Protein homeostasis > autophagy > phagophore expansion > ATG8-binding cargo receptor activities > cargo receptor protein (PUX7/8/9/13)

Organism: Fragaria vesca
Source: MapMan bin assignment (PLAZA 5.0)

Genes assigned to this bin (5):
FvH4_7g13300 FvH4_5g01560 FvH4_6g33010 FvH4_4g36080 FvH4_4g33720

Identifier: 19.3.3.1.4
Parent bin: Protein homeostasis > autophagy > phagophore expansion > ATG8-binding cargo receptor activities
